Tetrahydrofolate interconversion in Shigella boydii CDC 3083-94

Class: One-carbon metabolism. Proteins placed by automatic annotation (unreviewed entries).

Member: methylenetetrahydrofolate reductase (NADH) (EC 1.5.1.54); methylenetetrahydrofolate reductase [NAD(P)H] (EC 1.5.1.20). Genes: metF (SbBS512_E4428, B2TWD9)
  (6S)-5-methyl-5,6,7,8-tetrahydrofolate + NAD(+) = (6R)-5,10-methylene-5,6,7,8-tetrahydrofolate + NADH + H(+) [RHEA:19821]
